EMBL GEMs Spongiibacterium flavum DSM 22638: Amino Acid Metabolism
Organism: Spongiibacterium flavum DSM 22638
4 reactions and 3 genes.
The model file names no subsystems; reactions are grouped by the subsystem or pathway that their identifiers have in BiGG, VMH, KEGG or MetaCyc, so a group may be only a fragment of its pathway.

1. L-alanine dehydrogenase (ALAD_L), EC 1.4.1.1
   L-Alanine + H2O + NAD+ => H+ + NADH + Ammonium + Pyruvate  (cytosol)
   Genes: WP_073176807.1

2. PUTA3, EC 1.2.1.88
   L-Glutamate 5-semialdehyde + H2O + NAD+ => L-Glutamate + 2 H+ + NADH  (cytosol)
   Genes: WP_073176809.1

3. Ornithine transacetylase (ORNTAC), EC 2.3.1.35
   N2-Acetyl-L-ornithine + L-Glutamate <=> N-Acetyl-L-glutamate + Ornithine  (cytosol)
   Genes: WP_073176488.1

4. Phosphoserine:homoserine phosphotransferase (STPT1)
   L-Homoserine + O-Phospho-L-serine => O-Phospho-L-homoserine + L-Serine  (cytosol)

Genes: WP_073176807.1, WP_073176488.1, WP_073176809.1